Cell wall organisation > lignin > monolignol biosynthesis > cinnamyl-alcohol dehydrogenase
Solanum lycopersicum, MapMan bin assignment (MapMan store resource 539)

Identifier: 21.6.1.8
Parent bin: Cell wall organisation > lignin > monolignol biosynthesis

Genes assigned to this bin (1):
- LOC101250635 (cinnamyl alcohol dehydrogenase 1)
